LPS core biosynthesis in Pararhizobium mangrovi

Class: Bacterial outer membrane biogenesis. Proteins placed by automatic annotation (unreviewed entries).

Member: lipid IVA 3-deoxy-D-manno-octulosonic acid transferase (EC 2.4.99.12). Genes: FJU11_14165 (A0A506TYM9)
  lipid IVA (E. coli) + CMP-3-deoxy-beta-D-manno-octulosonate = alpha-Kdo-(2->6)-lipid IVA (E. coli) + CMP + H(+) [RHEA:28066]
